# Protein homeostasis > ubiquitin-proteasome system > membrane-associated protein degradation > CDC48-NPL4-UFD1 chaperone complex

Organism: Lotus japonicus
Source: MapMan bin assignment (MapMan store resource 543)

Protein homeostasis > ubiquitin-proteasome system > membrane-associated protein degradation > CDC48-NPL4-UFD1 chaperone complex > platform ATPase component CDC48 (7):
- lotjagi3g1v0251100
- lotjagi1g1v0177300
- lotjagi5g1v0081500
- lotjagi1g1v0717900
- lotjagi3g1v0487400
- lotjagi6g1v0066700
- lotjagi1g1v0689100

Protein homeostasis > ubiquitin-proteasome system > membrane-associated protein degradation > CDC48-NPL4-UFD1 chaperone complex > component UFD1 (3):
- lotjagi4g1v0456800
- lotjagi6g1v0227500
- lotjagi2g1v0375600

Protein homeostasis > ubiquitin-proteasome system > membrane-associated protein degradation > CDC48-NPL4-UFD1 chaperone complex > component NPL4 (1):
lotjagi1g1v0743800

Identifier: 19.2.4.1
Parent bin: Protein homeostasis > ubiquitin-proteasome system > membrane-associated protein degradation
Child terms with annotated genes: Protein homeostasis > ubiquitin-proteasome system > membrane-associated protein degradation > CDC48-NPL4-UFD1 chaperone complex > platform ATPase component CDC48 (7); Protein homeostasis > ubiquitin-proteasome system > membrane-associated protein degradation > CDC48-NPL4-UFD1 chaperone complex > component UFD1 (3); Protein homeostasis > ubiquitin-proteasome system > membrane-associated protein degradation > CDC48-NPL4-UFD1 chaperone complex > component NPL4 (1)
